Lipid metabolism > fatty acid biosynthesis > mitochondrial fatty acid synthase (mtFAS) system > hydroxyacyl-ACP dehydratase (mtHD)
Chenopodium quinoa, MapMan bin assignment (PLAZA 5.0)

Identifier: 5.1.5.6
Parent bin: Lipid metabolism > fatty acid biosynthesis > mitochondrial fatty acid synthase (mtFAS) system

Genes assigned to this bin (2):
- LOC110690258 ((R)-specific enoyl-CoA hydratase-like)
- AUR62035785
